AGORA2 Eggerthella lenta 1356FAA: Starch and sucrose metabolism
Organism: Eggerthella lenta 1356FAA
3 reactions and 4 genes.

reaction | equation | compartment | EC | gene rule | PMID
Sucrose:sucrose 1F-beta-D-fructosyltransferase | 2 Sucrose <=> 1F-beta-D-Fructosylsucrose + D-glucose | cytosol | - | Eggerthella_lenta_1356FAA.CDS.703_CDS or Eggerthella_lenta_1356FAA.CDS.703 | -
alpha,alpha-trehalose-phosphate synthase (UDP-forming) | D-Glucose 6-phosphate + UDPglucose => H+ + alpha,alpha-Trehalose 6-phosphate + UDP | cytosol | 2.4.1.15 | Eggerthella_lenta_1356FAA.CDS.110 or Eggerthella_lenta_1356FAA.CDS.110_CDS | -
trehalose-phosphatase | H2O + alpha,alpha-Trehalose 6-phosphate => phosphate + Trehalose | cytosol | 3.1.3.12 | Eggerthella_lenta_1356FAA.CDS.110_CDS or Eggerthella_lenta_1356FAA.CDS.110 | -

Genes: Eggerthella_lenta_1356FAA.CDS.703_CDS, Eggerthella_lenta_1356FAA.CDS.703, Eggerthella_lenta_1356FAA.CDS.110_CDS, Eggerthella_lenta_1356FAA.CDS.110